Organism: Leptospira interrogans serovar Lai str. 56601. Proteins placed by automatic annotation (unreviewed entries).

Sub-pathway: coproporphyrinogen-III from 5-aminolevulinate
Step 1 of 4: porphobilinogen synthase (EC 4.2.1.24). Genes: hemB (LB_012, Q8EY45)
  2 5-aminolevulinate = porphobilinogen + 2 H2O + H(+) [RHEA:24064]

Sub-pathway: protoporphyrinogen-IX from coproporphyrinogen-III (AdoMet route)
Step 1 of 1: coproporphyrinogen dehydrogenase (EC 1.3.98.3). Genes: hemN (LB_017, Q8EY40)
  coproporphyrinogen III + 2 S-adenosyl-L-methionine = protoporphyrinogen IX + 2 5'-deoxyadenosine + 2 L-methionine + 2 CO2 [RHEA:15425]

Not placed at a step:
Other members. Genes: hemE (LB_016, Q8EY41)

Pathway: protoporphyrin-IX biosynthesis (porphyrin-containing compound metabolism) in Leptospira interrogans serovar Lai str. 56601.
